A KEGG organism pathway
Organism: Methanolobus psychrophilus (Prokaryotes > Archaea > Methanobacteriota > Methanolobus)
Derived from the reference map by orthology, which does not show that the pathway is active here.

[Reactions]
  Acetoacetyl-CoA => Acetyl-CoA. 2 Acetyl-CoA <=> CoA + Acetoacetyl-CoA (R00238, EC 2.3.1.9). Catalysed by acetyl-CoA C-acetyltransferase: Mpsy_1639.
  L-Lysine <=> (3S)-3,6-Diaminohexanoate (R00461, EC 5.4.3.2). Catalysed by lysine 2,3-aminomutase: Mpsy_1921.

The pathway described above: Lysine degradation - Methanolobus psychrophilus
KEGG pathway mpy00310
Class: Metabolism > Amino acid metabolism
